Organism: Otariodibacter oris Baika1, genome GCF_009684715.1 (Gammaproteobacteria); 11 of 11 orthologous groups of one pathway present.

- MurA, UDP-N-acetylglucosamine enolpyruvyl transferase (COG0766; EC 2.5.1.7): A6A10_RS01860 (WP_121123270.1, 423 aa)
  phosphoenolpyruvate + UDP-N-acetyl-alpha-D-glucosamine = UDP-N-acetyl-3-O-(1-carboxyvinyl)-alpha-D-glucosamine + phosphate
- MurB, UDP-N-acetylmuramate dehydrogenase (COG0812; 1.3.1.98): A6A10_RS01725 (WP_121124244.1, 342 aa)
  UDP-N-acetyl-alpha-D-muramate + NADP(+) = UDP-N-acetyl-3-O-(1-carboxyvinyl)-alpha-D-glucosamine + NADPH + H(+)
- MurC, UDP-N-acetylmuramate-alanine ligase (COG0773; EC 6.3.2.8): A6A10_RS02210 (WP_121123400.1, 454 aa), A6A10_RS02890 (WP_121122163.1, 475 aa)
  UDP-N-acetyl-alpha-D-muramate + L-alanine + ATP = UDP-N-acetyl-alpha-D-muramoyl-L-alanine + ADP + phosphate + H(+)
- MurD, UDP-N-acetylmuramoylalanine-D-glutamate ligase (COG0771; EC 6.3.2.9): A6A10_RS02875 (WP_121122167.1, 434 aa)
  UDP-N-acetyl-alpha-D-muramoyl-L-alanine + D-glutamate + ATP = UDP-N-acetyl-alpha-D-muramoyl-L-alanyl-D-glutamate + ADP + phosphate + H(+)
- MurE, UDP-N-acetylmuramyl tripeptide synthase (COG0769; EC 6.3.2.13): A6A10_RS02860 (WP_121122172.1, 507 aa)
  UDP-N-acetyl-alpha-D-muramoyl-L-alanyl-D-glutamate + meso-2,6-diaminopimelate + ATP = UDP-N-acetyl-alpha-D-muramoyl-L-alanyl-gamma-D-glutamyl-meso-2,6-diaminopimelate + ADP + phosphate + H(+)
- MurF, UDP-N-acetylmuramyl pentapeptide synthase (COG0770; EC 6.3.2.10): A6A10_RS02865 (WP_121122170.1, 467 aa)
  UDP-N-acetyl-alpha-D-muramoyl-L-alanyl-gamma-D-glutamyl-L-lysine + D-alanyl-D-alanine + ATP = UDP-N-acetyl-alpha-D-muramoyl-L-alanyl-gamma-D-glutamyl-L-lysyl-D-alanyl-D-alanine + ADP + phosphate + H(+)
- Rfe, UDP-N-acetylmuramyl pentapeptide phosphotransferase/UDP-N-acetylglucosamine-1-phosphate transferase (COG0472; EC 2.7.8.13): A6A10_RS01405 (WP_121124395.1, 354 aa), A6A10_RS02870 (WP_121122168.1, 360 aa)
  UDP-N-acetyl-alpha-D-muramoyl-L-alanyl-gamma-D-glutamyl-L-lysyl-D-alanyl-D-alanine + di-trans,octa-cis-undecaprenyl phosphate = Mur2Ac(oyl-L-Ala-gamma-D-Glu-L-Lys-D-Ala-D-Ala)-di-trans,octa-cis-undecaprenyl diphosphate + UMP
- MurG, UDP-N-acetylglucosamine:LPS N-acetylglucosamine transferase (COG0707; EC 2.4.1.227): A6A10_RS02885 (WP_121122306.1, 355 aa)
  Mur2Ac(oyl-L-Ala-gamma-D-Glu-L-Lys-D-Ala-D-Ala)-di-trans,octa-cis-undecaprenyl diphosphate + UDP-N-acetyl-alpha-D-glucosamine = beta-D-GlcNAc-(1->4)-Mur2Ac(oyl-L-Ala-gamma-D-Glu-L-Lys-D-Ala-D-Ala)-di-trans,octa-cis-undecaprenyl diphosphate + UDP + H(+)
- MurI, Glutamate racemase (COG0796; EC 5.1.1.3): A6A10_RS09105 (WP_121123584.1, 266 aa)
  L-glutamate = D-glutamate
- DdlA, D-alanine-D-alanine ligase (COG1181; EC 6.3.2.4): A6A10_RS01495 (WP_121124318.1, 758 aa), A6A10_RS02895 (WP_121122162.1, 303 aa)
  2 D-alanine + ATP = D-alanyl-D-alanine + ADP + phosphate + H(+)
- Alr, Alanine racemase (COG0787; EC 5.1.1.1): A6A10_RS04550 (WP_121121529.1, 374 aa)
  L-alanine = D-alanine

Pathway or system: Mureine biosynthesis.
